One subsystem of 8128 (GEMsforTrophicLevels), a genome-scale metabolic model of Oreochromis niloticus: 143 reactions and 111 genes.

1. HMR_6992, EC 1.14.14.1
   benzo[a]pyrene + H+ + NADPH + O2 -> benzo[a]pyrene-9,10-oxide + H2O + NADP+  (cytosol)
   Genes: ENSONIG00000001039 or LOC100703674 or ENSONIG00000003231 or LOC100700506 or ENSONIG00000034059 or cyp1b1 or LOC100702245 or LOC100700772 or cyp1a

2. HMR_6997
   benzo[a]pyrene-9,10-oxide -> 9-hydroxybenzo[a]pyrene  (cytosol)

3. HMR_7000, EC 1.14.14.1
   9-hydroxybenzo[a]pyrene + H+ + NADPH + O2 -> 9-hydroxybenzo[a]pyrene-4,5-oxide + H2O + NADP+  (cytosol)
   Genes: ENSONIG00000001039 or LOC100703674 or ENSONIG00000003231 or LOC100700506 or ENSONIG00000034059 or cyp1b1 or LOC100702245 or LOC100700772 or cyp1a

4. Microsomal Epoxide Hydrolase, EC 3.3.2.9
   benzo[a]pyrene-9,10-oxide + H2O -> 2 H+ + Benzo[A]Pyrene-9,10-Diol  (cytosol)
   Genes: ephx2

5. HMR_6993, EC 1.14.14.1
   benzo[a]pyrene + H+ + NADPH + O2 -> benzo[a]pyrene-7,8-oxide + H2O + NADP+  (cytosol)
   Genes: ENSONIG00000001039 or LOC100703674 or ENSONIG00000003231 or LOC100700506 or ENSONIG00000034059 or cyp1b1 or LOC100702245 or LOC100700772 or cyp1a

6. HMR_6996, EC 3.3.2.9
   benzo[a]pyrene-7,8-oxide + H2O <-> benzo[a]pyrene-7,8-diol  (cytosol)
   Genes: ENSONIG00000010022

7. HMR_6998, EC 2.5.1.18
   benzo[a]pyrene-7,8-diol + GSH + H+ -> 7,8-dihydro-7-hydroxy-8-S-glutathionyl-benzo[a]pyrene + H2O  (cytosol)
   Genes: ENSONIG00000000390 or gstt2 or LOC100689761 or LOC100700109 or ENSONIG00000008424 or mgst2 or LOC100709083 or LOC100699992 or ENSONIG00000017770 or mgst3a or ENSONIG00000029640 or LOC100534425 or ENSONIG00000040342 or ENSONIG00000041178

8. HMR_6999, EC 1.14.14.1
   benzo[a]pyrene-7,8-diol + H+ + NADPH + O2 -> benzo[a]pyrene-7,8-dihydrodiol-9,10-oxide + H2O + NADP+  (cytosol)
   Genes: ENSONIG00000001039 or LOC100703674 or ENSONIG00000003231 or LOC100700506 or ENSONIG00000034059 or cyp1b1 or LOC100702245 or LOC100700772 or cyp1a

9. HMR_6994, EC 1.14.14.1
   benzo[a]pyrene + H+ + NADPH + O2 -> benzo[a]pyrene-4,5-oxide + H2O + NADP+  (cytosol)
   Genes: ENSONIG00000001039 or LOC100703674 or ENSONIG00000003231 or LOC100700506 or ENSONIG00000034059 or cyp1b1 or LOC100702245 or LOC100700772 or cyp1a

10. HMR_6995, EC 2.5.1.18
   4,5-dihydro-4-hydroxy-5-S-glutathionyl-benzo[a]pyrene <-> benzo[a]pyrene-4,5-oxide + GSH + H+  (cytosol)
   Genes: ENSONIG00000000390 or gstt2 or LOC100689761 or LOC100700109 or ENSONIG00000008424 or mgst2 or LOC100709083 or LOC100699992 or ENSONIG00000017770 or mgst3a or ENSONIG00000029640 or LOC100534425 or ENSONIG00000040342 or ENSONIG00000041178

11. Microsomal Epoxide Hydrolase, EC 3.3.2.9
   benzo[a]pyrene-4,5-oxide + H2O -> 2 H+ + Benzo[A]Pyrene-4,5-Diol  (cytosol)
   Genes: ephx2

12. HMR_7003, EC 2.5.1.18
   (1R,2S)-naphthalene 1,2-oxide + GSH -> (1R)-hydroxy-(2R)-glutathionyl-1,2-dihydronaphthalene + H+  (cytosol)
   Genes: ENSONIG00000000390 or gstt2 or LOC100689761 or LOC100700109 or ENSONIG00000008424 or mgst2 or LOC100709083 or LOC100699992 or ENSONIG00000017770 or mgst3a or ENSONIG00000029640 or LOC100534425 or ENSONIG00000040342 or ENSONIG00000041178

13. HMR_7013, EC 2.5.1.18
   (1S,2R)-naphthalene 1,2-oxide + GSH -> (1S)-hydroxy-(2S)-glutathionyl-1,2-dihydronaphthalene + H+  (cytosol)
   Genes: ENSONIG00000000390 or gstt2 or LOC100689761 or LOC100700109 or ENSONIG00000008424 or mgst2 or LOC100709083 or LOC100699992 or ENSONIG00000017770 or mgst3a or ENSONIG00000029640 or LOC100534425 or ENSONIG00000040342 or ENSONIG00000041178

14. HMR_7022, EC 2.5.1.18
   aflatoxin B1-exo-8,9-epoxide + GSH + H+ -> aflatoxin B1-exo-8,9-epoxide-GSH  (cytosol)
   Genes: ENSONIG00000000390 or gstt2 or LOC100689761 or LOC100700109 or ENSONIG00000008424 or mgst2 or LOC100709083 or LOC100699992 or ENSONIG00000017770 or mgst3a or ENSONIG00000029640 or LOC100534425 or ENSONIG00000040342 or ENSONIG00000041178

15. HMR_7029, EC 2.5.1.18
   GSH + trichloroethene -> hydrochloride + S-(1,2-dichlorovinyl)glutathione  (cytosol)
   Genes: ENSONIG00000000390 or gstt2 or LOC100689761 or LOC100700109 or ENSONIG00000008424 or mgst2 or LOC100709083 or LOC100699992 or ENSONIG00000017770 or mgst3a or ENSONIG00000029640 or LOC100534425 or ENSONIG00000040342 or ENSONIG00000041178

16. HMR_7041, EC 2.5.1.18
   bromobenzene-3,4-oxide + GSH + H+ -> 3,4-dihydro-3-hydroxy-4-S-glutathionyl bromobenzene  (cytosol)
   Genes: ENSONIG00000000390 or gstt2 or LOC100689761 or LOC100700109 or ENSONIG00000008424 or mgst2 or LOC100709083 or LOC100699992 or ENSONIG00000017770 or mgst3a or ENSONIG00000029640 or LOC100534425 or ENSONIG00000040342 or ENSONIG00000041178

17. HMR_7050, EC 2.5.1.18
   bromobenzene-2,3-oxide + GSH + H+ -> 2,3-dihydro-2-S-glutathionyl-3-hydroxy bromobenzene  (cytosol)
   Genes: ENSONIG00000000390 or gstt2 or LOC100689761 or LOC100700109 or ENSONIG00000008424 or mgst2 or LOC100709083 or LOC100699992 or ENSONIG00000017770 or mgst3a or ENSONIG00000029640 or LOC100534425 or ENSONIG00000040342 or ENSONIG00000041178

18. HMR_7079, EC 2.5.1.18
   1-nitronaphthalene-5,6-oxide + GSH + H+ -> 1-nitro-5-hydroxy-6-glutathionyl-5,6-dihydronaphthalene  (cytosol)
   Genes: ENSONIG00000000390 or gstt2 or LOC100689761 or LOC100700109 or ENSONIG00000008424 or mgst2 or LOC100709083 or LOC100699992 or ENSONIG00000017770 or mgst3a or ENSONIG00000029640 or LOC100534425 or ENSONIG00000040342 or ENSONIG00000041178

19. HMR_7080, EC 2.5.1.18
   1-nitronaphthalene-5,6-oxide + GSH + H+ -> 1-nitro-5-glutathionyl-6-hydroxy-5,6-dihydronaphthalene  (cytosol)
   Genes: ENSONIG00000000390 or gstt2 or LOC100689761 or LOC100700109 or ENSONIG00000008424 or mgst2 or LOC100709083 or LOC100699992 or ENSONIG00000017770 or mgst3a or ENSONIG00000029640 or LOC100534425 or ENSONIG00000040342 or ENSONIG00000041178

20. HMR_7083, EC 2.5.1.18
   1-nitronaphthalene-7,8-oxide + GSH + H+ -> 1-nitro-7-hydroxy-8-glutathionyl-7,8-dihydronaphthalene  (cytosol)
   Genes: ENSONIG00000000390 or gstt2 or LOC100689761 or LOC100700109 or ENSONIG00000008424 or mgst2 or LOC100709083 or LOC100699992 or ENSONIG00000017770 or mgst3a or ENSONIG00000029640 or LOC100534425 or ENSONIG00000040342 or ENSONIG00000041178

21. HMR_7084, EC 2.5.1.18
   1-nitronaphthalene-7,8-oxide + GSH + H+ -> 1-nitro-7-glutathionyl-8-hydroxy-7,8-dihydronaphthalene  (cytosol)
   Genes: ENSONIG00000000390 or gstt2 or LOC100689761 or LOC100700109 or ENSONIG00000008424 or mgst2 or LOC100709083 or LOC100699992 or ENSONIG00000017770 or mgst3a or ENSONIG00000029640 or LOC100534425 or ENSONIG00000040342 or ENSONIG00000041178

22. HMR_7089, EC 2.5.1.18
   2,2-dichloroacetaldehyde + GSH + H+ -> S-(2,2-dichloro-1-hydroxy)ethyl glutathione  (cytosol)
   Genes: ENSONIG00000000390 or gstt2 or LOC100689761 or LOC100700109 or ENSONIG00000008424 or mgst2 or LOC100709083 or LOC100699992 or ENSONIG00000017770 or mgst3a or ENSONIG00000029640 or LOC100534425 or ENSONIG00000040342 or ENSONIG00000041178

23. HMR_7092, EC 2.5.1.18
   1,1-dichloroethylene epoxide + GSH -> 2-(S-glutathionyl)acetyl chloride + hydrochloride  (cytosol)
   Genes: ENSONIG00000000390 or gstt2 or LOC100689761 or LOC100700109 or ENSONIG00000008424 or mgst2 or LOC100709083 or LOC100699992 or ENSONIG00000017770 or mgst3a or ENSONIG00000029640 or LOC100534425 or ENSONIG00000040342 or ENSONIG00000041178

24. HMR_7093, EC 2.5.1.18
   2-(S-glutathionyl)acetyl chloride + GSH -> 2-(S-glutathionyl)acetyl glutathione + hydrochloride  (cytosol)
   Genes: ENSONIG00000000390 or gstt2 or LOC100689761 or LOC100700109 or ENSONIG00000008424 or mgst2 or LOC100709083 or LOC100699992 or ENSONIG00000017770 or mgst3a or ENSONIG00000029640 or LOC100534425 or ENSONIG00000040342 or ENSONIG00000041178

25. HMR_7095
   2-(S-glutathionyl)acetyl glutathione + H2O -> 2-S-glutathionyl acetate + GSH  (cytosol)

26. HMR_7097, EC 2.5.1.18
   chloroacetyl chloride + GSH -> hydrochloride + S-(2-chloroacetyl)glutathione  (cytosol)
   Genes: ENSONIG00000000390 or gstt2 or LOC100689761 or LOC100700109 or ENSONIG00000008424 or mgst2 or LOC100709083 or LOC100699992 or ENSONIG00000017770 or mgst3a or ENSONIG00000029640 or LOC100534425 or ENSONIG00000040342 or ENSONIG00000041178

27. HMR_7100, EC 2.5.1.18
   2-bromoacetaldehyde + GSH -> 2 H+ + hydrobromic acid + S-(formylmethyl)glutathione  (cytosol)
   Genes: ENSONIG00000000390 or gstt2 or LOC100689761 or LOC100700109 or ENSONIG00000008424 or mgst2 or LOC100709083 or LOC100699992 or ENSONIG00000017770 or mgst3a or ENSONIG00000029640 or LOC100534425 or ENSONIG00000040342 or ENSONIG00000041178

28. HMR_7106
   3 H+ + S-(formylmethyl)glutathione -> S-(2-hydroxyethyl)glutathione  (cytosol)

29. HMR_7103
   1,2-dibromoethane + GSH -> glutathione episulfonium ion + 2 H+ + 2 hydrobromic acid  (cytosol)
   Genes: ENSONIG00000000390 or gstt2 or LOC100689761 or LOC100700109 or ENSONIG00000008424 or mgst2 or LOC100709083 or LOC100699992 or ENSONIG00000017770 or mgst3a or ENSONIG00000029640 or LOC100534425 or ENSONIG00000040342 or ENSONIG00000041178

30. HMR_7104
   glutathione episulfonium ion + H2O -> S-(2-hydroxyethyl)glutathione  (cytosol)

31. HMR_7094
   2-(S-glutathionyl)acetyl chloride + H2O -> 2-S-glutathionyl acetate + chloride + H+  (cytosol)

32. HMR_6535, EC 1.11.1.7
   H2O + hypochlorite <-> chloride + H+ + H2O2  (cytosol)
   Genes: mpx or pxdn or LOC100701938 or epx or LOC100706151
   Evidence: PMID 10753880

33. HMR_7001, EC 1.14.14.1
   H+ + NADPH + naphthalene + O2 -> (1R,2S)-naphthalene 1,2-oxide + H2O + NADP+  (cytosol)
   Genes: ENSONIG00000001039 or LOC100703674 or ENSONIG00000003231 or LOC100700506 or ENSONIG00000034059 or cyp1b1 or LOC100702245 or LOC100700772 or cyp1a

34. HMR_7004, EC 3.3.2.9
   (1R,2S)-naphthalene 1,2-oxide + H2O -> 1,2-dihydronaphthalene-1,2-diol  (cytosol)
   Genes: ENSONIG00000010022

35. HMR_7005, EC 1.3.1.20
   1,2-dihydronaphthalene-1,2-diol + NADP+ -> H+ + NADPH + naphthalene-1,2-diol  (cytosol)
   Genes: dhdh.2 or zgc:110366 or zgc:56622 or akr1a1a or LOC100689745 or zgc:101765 or ENSONIG00000039429

36. HMR_7006
   naphthalene-1,2-diol -> 1,2-naphthoquinone + 2 H+  (cytosol)

37. HMR_7007
   1,2-dihydronaphthalene-1,2-diol + H+ + NADPH + O2 -> 1,2-dihydroxy-3,4-epoxy-1,2,3,4-tetrahydronaphthalene + H2O + NADP+  (cytosol)

38. HMR_7008
   (1R,2S)-naphthalene 1,2-oxide -> 1-naphthol  (cytosol)

39. HMR_7009
   1-naphthol + H+ + NADPH + O2 -> 1,4-dihydroxynaphthalene + H2O + NADP+  (cytosol)

40. HMR_7010
   1,4-dihydroxynaphthalene -> 1,4-naphthoquinone + 2 H+  (cytosol)

41. HMR_7011
   (1R,2S)-naphthalene 1,2-oxide -> 2-naphthol  (cytosol)

42. HMR_7012
   2-naphthol + H+ + NADPH + O2 -> H2O + NADP+ + naphthalene-1,2-diol  (cytosol)

43. HMR_7002, EC 1.14.14.1
   H+ + NADPH + naphthalene + O2 -> (1S,2R)-naphthalene 1,2-oxide + H2O + NADP+  (cytosol)
   Genes: ENSONIG00000001039 or LOC100703674 or ENSONIG00000003231 or LOC100700506 or ENSONIG00000034059 or cyp1b1 or LOC100702245 or LOC100700772 or cyp1a

44. HMR_7014, EC 3.3.2.9
   (1S,2R)-naphthalene 1,2-oxide + H2O -> 1,2-dihydronaphthalene-1,2-diol  (cytosol)
   Genes: ENSONIG00000010022

45. HMR_7015
   (1S,2R)-naphthalene 1,2-oxide -> 1-naphthol  (cytosol)

46. HMR_7016
   (1S,2R)-naphthalene 1,2-oxide -> 2-naphthol  (cytosol)

47. HMR_7017, EC 1.14.14.1
   aflatoxin B1 + H+ + NADPH + O2 -> aflatoxin Q1 + H2O + NADP+  (cytosol)
   Genes: ENSONIG00000001039 or LOC100703674 or ENSONIG00000003231 or LOC100700506 or ENSONIG00000034059 or cyp1b1 or LOC100702245 or LOC100700772 or cyp1a

48. HMR_7018, EC 1.14.14.1
   aflatoxin B1 + H+ + NADPH + O2 -> aflatoxin M1 + H2O + NADP+  (cytosol)
   Genes: cyp1a

49. HMR_7019, EC 1.14.14.1
   aflatoxin M1 + H+ + NADPH + O2 <-> aflatoxin M1-8,9-epoxide + H2O + NADP+  (cytosol)
   Genes: ENSONIG00000001039 or LOC100703674 or ENSONIG00000003231 or LOC100700506 or ENSONIG00000034059 or cyp1b1 or LOC100702245 or LOC100700772 or cyp1a

50. HMR_7020, EC 1.14.14.1
   aflatoxin B1 + H+ + NADPH + O2 -> aflatoxin B1-endo-8,9-epoxide + H2O + NADP+  (cytosol)
   Genes: cyp1a

51. HMR_7021, EC 1.14.14.1
   aflatoxin B1 + H+ + NADPH + O2 -> aflatoxin B1-exo-8,9-epoxide + H2O + NADP+  (cytosol)
   Genes: ENSONIG00000001039 or LOC100703674 or ENSONIG00000003231 or LOC100700506 or ENSONIG00000034059 or cyp1b1 or LOC100702245 or LOC100700772 or cyp1a

52. HMR_7023, EC 3.3.2.9
   aflatoxin B1-exo-8,9-epoxide + H2O -> aflatoxin B1 diol  (cytosol)
   Genes: ENSONIG00000010022

53. HMR_7024
   aflatoxin B1 diol -> aflatoxin B1 dialdehyde + H+  (cytosol)

54. HMR_7025, EC 1.1.1.11
   aflatoxin B1 dialdehyde + 2 H+ -> 1,2,3,4-tetrahydro-alpha,7-dihydroxy-beta-(hydroxymethyl)-9-methoxy-3,4-dioxocyclopenta[c][1]benzopyran-6-propanal  (cytosol)
   Genes: zgc:110366 or zgc:56622 or akr1a1a or LOC100689745 or zgc:101765

55. HMR_7026, EC 1.1.1.11
   1,2,3,4-tetrahydro-alpha,7-dihydroxy-beta-(hydroxymethyl)-9-methoxy-3,4-dioxocyclopenta[c][1]benzopyran-6-propanal + 3 H+ -> 6-[2,3-dihydroxy-1-(hydroxymethyl)propyl]-1,2-dihydro-7-hydroxy-9-methoxy-cyclopenta[c][1]benzopyran-3,4-dione  (cytosol)
   Genes: zgc:110366 or zgc:56622 or akr1a1a or LOC100689745 or zgc:101765

56. HMR_7027, EC 1.1.1.11
   aflatoxin B1 dialdehyde + 2 H+ -> alpha-(1,2-dihydroxyethyl)-1,2,3,4-tetrahydro-7-hydroxy-9-methoxy-3,4-dioxocyclopenta[c][1]benzopyran-6-acetaldehyde  (cytosol)
   Genes: zgc:110366 or zgc:56622 or akr1a1a or LOC100689745 or zgc:101765

57. HMR_7028, EC 1.1.1.11
   alpha-(1,2-dihydroxyethyl)-1,2,3,4-tetrahydro-7-hydroxy-9-methoxy-3,4-dioxocyclopenta[c][1]benzopyran-6-acetaldehyde + 3 H+ -> 6-[2,3-dihydroxy-1-(hydroxymethyl)propyl]-1,2-dihydro-7-hydroxy-9-methoxy-cyclopenta[c][1]benzopyran-3,4-dione  (cytosol)
   Genes: zgc:110366 or zgc:56622 or akr1a1a or LOC100689745 or zgc:101765

58. HMR_7030, EC 1.14.14.1
   H+ + NADPH + O2 + trichloroethene -> H2O + NADP+ + TAG epoxide  (cytosol)
   Genes: ENSONIG00000001039 or LOC100703674 or ENSONIG00000003231 or LOC100700506 or ENSONIG00000034059 or cyp1b1 or LOC100702245 or LOC100700772 or cyp1a

59. HMR_7031
   TAG epoxide -> dichloroacetyl chloride  (cytosol)

60. HMR_7032
   dichloroacetyl chloride + 2 NADPH + O2 -> chloride + dichloroacetate + H2O + 2 NADP+  (cytosol)

61. HMR_7033, EC 1.14.14.1
   H+ + NADPH + O2 + trichloroethene -> chloral + H2O + NADP+  (cytosol)
   Genes: ENSONIG00000001039 or LOC100703674 or ENSONIG00000003231 or LOC100700506 or ENSONIG00000034059 or cyp1b1 or LOC100702245 or LOC100700772 or cyp1a

62. HMR_7034
   chloral + H2O -> chloral hydrate  (cytosol)

63. HMR_7035, EC 1.2.1.5
   chloral hydrate + NAD+ -> 2 H+ + NADH + trichloroacetate  (cytosol)
   Genes: aldh3b1 or aldh3a2b or LOC100693723 or aldh3b4 or aldh9a1b

64. HMR_7037
   NADPH + trichloroacetate -> chloride + dichloroacetate + NADP+  (cytosol)

65. HMR_7038, EC 1.1.1.1
   chloral hydrate + H+ + NADH -> H2O + NAD+ + trichloroethanol  (cytosol)
   Genes: adhfe1 or LOC100706008 or ENSONIG00000019487

66. HMR_7036, EC 1.14.14.1
   H+ + 2 NADPH + 2 O2 + trichloroethanol -> 3 H2O + 2 NADP+ + trichloroacetate  (cytosol)
   Genes: ENSONIG00000001039 or LOC100703674 or ENSONIG00000003231 or LOC100700506 or ENSONIG00000034059 or cyp1b1 or LOC100702245 or LOC100700772 or cyp1a

67. HMR_7039, EC 2.4.1.17
   trichloroethanol + UDP-glucuronate -> H+ + trichloroethanol glucuronide + UDP  (cytosol)
   Genes: LOC100534482 or ENSONIG00000004624 or ENSONIG00000010731 or ENSONIG00000010735 or ENSONIG00000015663 or ENSONIG00000020570 or LOC100707235 or LOC100699344 or ENSONIG00000021087 or LOC109196241 or ENSONIG00000027491 or ENSONIG00000027852 or LOC100708034 or ENSONIG00000029855 or ENSONIG00000030092 or LOC100708305 or ENSONIG00000033191 or LOC102077549 or LOC112841630 or ENSONIG00000034086 or LOC112841656 or LOC109204527 or ENSONIG00000037642 or ENSONIG00000037955 or ENSONIG00000038341 or ENSONIG00000038601 or ENSONIG00000040042 or LOC109204569 or LOC102077353 or ENSONIG00000040648 or ENSONIG00000042403 or LOC106098479

68. HMR_7040, EC 1.14.14.1
   bromobenzene + H+ + NADPH + O2 -> bromobenzene-3,4-oxide + H2O + NADP+  (cytosol)
   Genes: ENSONIG00000001039 or LOC100703674 or ENSONIG00000003231 or LOC100700506 or ENSONIG00000034059 or cyp1b1 or LOC100702245 or LOC100700772 or cyp1a

69. HMR_7042, EC 3.3.2.9
   bromobenzene-3,4-oxide + H2O -> bromobenzene-3,4-dihydrodiol  (cytosol)
   Genes: ENSONIG00000010022

70. HMR_7047
   bromobenzene-3,4-dihydrodiol -> 4-bromocatechol + 2 H+  (cytosol)

71. HMR_7046
   4-bromocatechol -> 4-bromo-3,5-cyclohexadiene-1,2-dione + 2 H+  (cytosol)

72. HMR_7043
   bromobenzene-3,4-oxide -> 4-bromophenol  (cytosol)

73. HMR_7045
   4-bromophenol-2,3-epoxide -> 4-bromocatechol  (cytosol)

74. HMR_7048, EC 1.14.14.1
   bromobenzene + H+ + NADPH + O2 <-> bromobenzene-2,3-oxide + H2O + NADP+  (cytosol)
   Genes: ENSONIG00000001039 or LOC100703674 or ENSONIG00000003231 or LOC100700506 or ENSONIG00000034059 or cyp1b1 or LOC100702245 or LOC100700772 or cyp1a

75. HMR_7049
   2-bromophenol <-> bromobenzene-2,3-oxide  (cytosol)

76. HMR_7051, EC 3.3.2.9
   bromobenzene-2,3-oxide + H2O -> bromobenzene-2,3-dihydrodiol  (cytosol)
   Genes: ENSONIG00000010022

77. HMR_7052, EC 1.14.14.1
   7,12-dimethylbenz[a]anthracene + H+ + NADPH + O2 -> 1a,11b-dihydro-4,9-dimethylbenz[a]anthra[3,4-b]oxirene + H2O + NADP+  (cytosol)
   Genes: cyp1b1

78. HMR_7055, EC 3.3.2.9
   1a,11b-dihydro-4,9-dimethylbenz[a]anthra[3,4-b]oxirene + H2O -> trans-3,4-dihydro-3,4-dihydroxy-7,12-dimethylbenz[a]anthracene  (cytosol)
   Genes: ENSONIG00000010022

79. HMR_7056, EC 1.14.14.1
   H+ + NADPH + O2 + trans-3,4-dihydro-3,4-dihydroxy-7,12-dimethylbenz[a]anthracene -> (1aalpha,2beta,3alpha,11calpha)-1a,2,3,11c-tetrahydro-6,11-dimethylbenzo[6,7]phenanthro[3,4-b]oxirene-2,3-diol + H2O + NADP+  (cytosol)
   Genes: ENSONIG00000001039 or LOC100703674 or ENSONIG00000003231 or LOC100700506 or ENSONIG00000034059 or cyp1b1 or LOC100702245 or LOC100700772 or cyp1a

80. HMR_7053, EC 1.14.14.1
   7,12-dimethylbenz[a]anthracene + H+ + NADPH + O2 -> 7-hydroxymethyl-12-methylbenz[a]anthracene + H2O + NADP+  (cytosol)
   Genes: ENSONIG00000001039 or LOC100703674 or ENSONIG00000003231 or LOC100700506 or ENSONIG00000034059 or cyp1b1 or LOC100702245 or LOC100700772 or cyp1a

81. HMR_7057, EC 2.8.2.14
   7-hydroxymethyl-12-methylbenz[a]anthracene + PAPS -> 7-hydroxymethyl-12-methylbenz[a]anthracene sulfate + PAP  (cytosol)
   Genes: ENSONIG00000007254 or LOC109194237 or LOC100689712 or LOC109194288 or LOC100706428 or ENSONIG00000039142 or LOC100694390 or ENSONIG00000039747 or LOC100694119

82. HMR_7054, EC 1.14.14.1
   7,12-dimethylbenz[a]anthracene + H+ + NADPH + O2 -> 7,12-dimethylbenz[a]anthracene 5,6-oxide + H2O + NADP+  (cytosol)
   Genes: ENSONIG00000001039 or LOC100703674 or ENSONIG00000003231 or LOC100700506 or ENSONIG00000034059 or cyp1b1 or LOC100702245 or LOC100700772 or cyp1a

83. HMR_7058, EC 3.3.2.9
   7,12-dimethylbenz[a]anthracene 5,6-oxide + H2O -> trans-5,6-dihydro-5,6-dihydroxy-7,12-dimethylbenz[a]anthracene  (cytosol)
   Genes: ENSONIG00000010022

84. HMR_7059, EC 1.1.1.146, 1.1.1.184, 1.3.1.20
   4-(n-nitrosomethylamino)-1-(3-pyridyl)-1-butanone + H+ + NADPH -> 4-(methylnitrosamino)-1-(3-pyridyl)-1-butanol + NADP+  (cytosol)
   Genes: zgc:65997 or LOC100534432 or ENSONIG00000001575 or LOC100696339 or dhdh.2 or zgc:158868 or zgc:110366 or zgc:101858 or zgc:56622 or ENSONIG00000011142 or akr1a1a or zgc:113054 or LOC100689745 or zgc:101765 or dhrs4 or ENSONIG00000039429

85. HMR_7065, EC 2.4.1.17
   4-(methylnitrosamino)-1-(3-pyridyl)-1-butanol + UDP-glucuronate -> 4-(methylnitrosamino)-1-(3-pyridyl)-1-butanol glucuronide + UDP  (cytosol)
   Genes: LOC100534482 or ENSONIG00000004624 or ENSONIG00000010731 or ENSONIG00000010735 or ENSONIG00000015663 or ENSONIG00000020570 or LOC100707235 or LOC100699344 or ENSONIG00000021087 or LOC109196241 or ENSONIG00000027491 or ENSONIG00000027852 or LOC100708034 or ENSONIG00000029855 or ENSONIG00000030092 or LOC100708305 or ENSONIG00000033191 or LOC102077549 or LOC112841630 or ENSONIG00000034086 or LOC112841656 or LOC109204527 or ENSONIG00000037642 or ENSONIG00000037955 or ENSONIG00000038341 or ENSONIG00000038601 or ENSONIG00000040042 or LOC109204569 or LOC102077353 or ENSONIG00000040648 or ENSONIG00000042403 or LOC106098479

86. HMR_7066, EC 2.4.1.17
   4-(methylnitrosamino)-1-(3-pyridyl)-1-butanol + UDP-glucuronate -> NNAL-N-glucuronide + UDP  (cytosol)
   Genes: LOC100534482 or ENSONIG00000004624 or ENSONIG00000010731 or ENSONIG00000010735 or ENSONIG00000015663 or ENSONIG00000020570 or LOC100707235 or LOC100699344 or ENSONIG00000021087 or LOC109196241 or ENSONIG00000027491 or ENSONIG00000027852 or LOC100708034 or ENSONIG00000029855 or ENSONIG00000030092 or LOC100708305 or ENSONIG00000033191 or LOC102077549 or LOC112841630 or ENSONIG00000034086 or LOC112841656 or LOC109204527 or ENSONIG00000037642 or ENSONIG00000037955 or ENSONIG00000038341 or ENSONIG00000038601 or ENSONIG00000040042 or LOC109204569 or LOC102077353 or ENSONIG00000040648 or ENSONIG00000042403 or LOC106098479

87. HMR_7067
   4-(methylnitrosamino)-1-(3-pyridyl)-1-butanol + H+ + NADPH + O2 -> 4-(methylnitrosamino)-1-(3-pyridyl-N-oxide)-1-butanol + H2O + NADP+  (cytosol)

88. HMR_7060, EC 1.14.14.1
   4-(n-nitrosomethylamino)-1-(3-pyridyl)-1-butanone + H+ + NADPH + O2 -> 4-[(hydroxymethyl)nitrosoamino]-1-(3-pyridinyl)-1-butanone + H2O + NADP+  (cytosol)
   Genes: ENSONIG00000001039 or LOC100703674 or ENSONIG00000003231 or LOC100700506 or ENSONIG00000034059 or cyp1b1 or LOC100702245 or LOC100700772 or cyp1a

89. HMR_7068
   4-[(hydroxymethyl)nitrosoamino]-1-(3-pyridinyl)-1-butanone -> 4-(nitrosoamino)-1-(3-pyridinyl)-1-butanone + formaldehyde  (cytosol)

90. HMR_7069
   4-(nitrosoamino)-1-(3-pyridinyl)-1-butanone -> 4-hydroxy-1-(3-pyridinyl)-1-butanone + nitrogen  (cytosol)

91. HMR_7070
   4-hydroxy-1-(3-pyridinyl)-1-butanone + NADPH + O2 -> 3-succinoylpyridine + H+ + H2O + NADP+  (cytosol)

92. HMR_7062
   4-(n-nitrosomethylamino)-1-(3-pyridyl)-1-butanone + H+ + NADPH + O2 -> 4-(methylnitrosamino)-1-(1-oxido-3-pyridinyl)-1-butanone + H2O + NADP+  (cytosol)

93. HMR_7071
   4-hydroxy-4-(methylnitrosoamino)-1-(3-pyridinyl)-1-butanone -> 4-oxo-1-(3-pyridyl)-1-butanone + N-nitrosomethanamine  (cytosol)

94. HMR_7072
   4-oxo-1-(3-pyridyl)-1-butanone + H+ + NADPH + O2 -> 3-succinoylpyridine + H2O + NADP+  (cytosol)

95. HMR_7073
   1-(methylnitrosoamino)-4-(3-pyridinyl)-1,4-butanediol -> 5-(3-pyridyl)-2-hydroxytetrahydrofuran + N-nitrosomethanamine  (cytosol)

96. HMR_7074
   5-(3-pyridyl)-2-hydroxytetrahydrofuran + NADPH + O2 -> gamma-hydroxy-3-pyridinebutanoate + H2O + NADP+  (cytosol)

97. HMR_7077
   alpha-[3-[(hydroxymethyl)nitrosoamino]propyl]-3-pyridinemethanol -> alpha-[3-(nitrosoamino)propyl]-3-pyridinemethanol + formaldehyde  (cytosol)

98. HMR_7075
   alpha-[3-(nitrosoamino)propyl]-3-pyridinemethanol -> 1-(3-pyridinyl)-1,4-butanediol + nitrogen  (cytosol)

99. HMR_7076
   1-(3-pyridinyl)-1,4-butanediol + NADPH + O2 -> gamma-hydroxy-3-pyridinebutanoate + 2 H+ + H2O + NADP+  (cytosol)

100. HMR_7078, EC 1.14.14.1
   1-nitronaphthalene + 2 H+ + NADPH + O2 -> 1-nitronaphthalene-5,6-oxide + H2O + NADP+  (cytosol)
   Genes: ENSONIG00000001039 or LOC100703674 or ENSONIG00000003231 or LOC100700506 or ENSONIG00000034059 or cyp1b1 or LOC100702245 or LOC100700772 or cyp1a

101. HMR_7081, EC 3.3.2.9
   1-nitronaphthalene-5,6-oxide + H2O -> 1-nitro-5,6-dihydroxy-dihydronaphthalene  (cytosol)
   Genes: ENSONIG00000010022

102. HMR_7082, EC 1.14.14.1
   1-nitronaphthalene + 2 H+ + NADPH + O2 -> 1-nitronaphthalene-7,8-oxide + H2O + NADP+  (cytosol)
   Genes: ENSONIG00000001039 or LOC100703674 or ENSONIG00000003231 or LOC100700506 or ENSONIG00000034059 or cyp1b1 or LOC100702245 or LOC100700772 or cyp1a

103. HMR_7085
   1-nitronaphthalene + 3 H+ -> 1-nitrosonaphthalene + H2O  (cytosol)

104. HMR_7086
   1-nitrosonaphthalene + 2 H+ -> N-hydroxy-1-aminonaphthalene  (cytosol)

105. HMR_7087
   2 H+ + N-hydroxy-1-aminonaphthalene -> 1-naphthylamine + H2O  (cytosol)

106. HMR_7088, EC 1.14.14.1
   1,1-dichloroethylene + H+ + NADPH + O2 -> 2,2-dichloroacetaldehyde + H2O + NADP+  (cytosol)
   Genes: ENSONIG00000001039 or LOC100703674 or ENSONIG00000003231 or LOC100700506 or ENSONIG00000034059 or cyp1b1 or LOC100702245 or LOC100700772 or cyp1a

107. HMR_7090
   2,2-dichloroacetaldehyde + H2O -> 2,2-dichloro-1,1-ethanediol  (cytosol)

108. HMR_7091, EC 1.14.14.1
   1,1-dichloroethylene + H+ + NADPH + O2 -> 1,1-dichloroethylene epoxide + H2O + NADP+  (cytosol)
   Genes: ENSONIG00000001039 or LOC100703674 or ENSONIG00000003231 or LOC100700506 or ENSONIG00000034059 or cyp1b1 or LOC100702245 or LOC100700772 or cyp1a

109. HMR_7096, EC 1.14.14.1
   1,1-dichloroethylene + H+ + NADPH + O2 -> chloroacetyl chloride + H2O + NADP+  (cytosol)
   Genes: ENSONIG00000001039 or LOC100703674 or ENSONIG00000003231 or LOC100700506 or ENSONIG00000034059 or cyp1b1 or LOC100702245 or LOC100700772 or cyp1a

110. HMR_7098
   chloroacetyl chloride + H2O -> chloride + chloroacetic acid + 2 H+  (cytosol)

111. HMR_7688, EC 2.8.2.1
   PAPS + PNP -> 4-nitrophenyl-sulfate + H+ + PAP  (cytosol)
   Genes: sult5a1 or ENSONIG00000007254 or LOC109194326 or LOC109194237 or LOC100689712 or LOC109194288 or LOC100706428 or ENSONIG00000039142 or LOC100694390 or ENSONIG00000039747 or LOC100694119

112. HMR_8036, EC 1.14.15.3
   H+ + lauric acid + NADPH + O2 -> 12-hydroxydodecanoic acid + H2O + NADP+  (cytosol)
   Genes: ENSONIG00000016189

113. HMR_8037, EC 1.14.15.3
   H+ + myristic acid + NADPH + O2 -> 14-hydroxytetradecanoic acid + H2O + NADP+  (cytosol)
   Genes: ENSONIG00000016189

114. HMR_8038, EC 1.14.15.3
   H+ + NADPH + O2 + palmitate -> 16-hydroxyhexadecanoic acid + H2O + NADP+  (cytosol)
   Genes: ENSONIG00000016189

115. HMR_8055, EC 1.14.13.32
   H+ + NADPH + nifedipine + O2 -> H2O + hydroxy-nifedipine + NADP+  (cytosol)
   Genes: ENSONIG00000001039 or LOC100703674 or ENSONIG00000003231 or LOC100700506 or ENSONIG00000034059 or LOC100702245 or LOC100700772

116. HMR_8059, EC 1.14.14.1
   ebastine + H+ + NADPH + O2 -> H2O + hydroxylated-ebastine + NADP+  (endoplasmic reticulum)
   Genes: ENSONIG00000016189

117. HMR_6536, EC 1.11.1.7
   H+ + hypochlorite + nitrite <-> H2O + nitryl-chloride  (cytosol)
   Genes: mpx or pxdn or LOC100701938 or epx or LOC100706151
   Evidence: PMID 9450756

118. HMR_9569, EC 3.1.3.1, 3.1.3.2, 3.1.3.41
   4-nitrophenyl-phosphate + H2O -> Pi + PNP  (extracellular)
   Genes: alpl or aldh3a2b or LOC100693723 or acp2 or aldh3b4 or acp6 or aldh9a1b or acp5a or LOC100699717 or pxylp1
   Evidence: PMID 11797369, 1730777, 388794

119. Unspecific Monooxygenase, EC 1.14.14.1
   benzo[a]pyrene + H+ + NADPH + O2 -> H2O + NADP+ + Benzo[A]Pyrene-2,3-Oxide  (cytosol)

120. Microsomal Epoxide Hydrolase, EC 3.3.2.9
   H2O + Benzo[A]Pyrene-2,3-Oxide -> Benzo[A]Pyrene-2,3-Diol  (cytosol)
   Genes: ephx2

121. Unspecific Monooxygenase, EC 1.14.14.1
   H+ + NADPH + O2 + benzo[a]pyrene -> H2O + NADP+ + Benzo[A]Pyrene-2,3-Oxide  (endoplasmic reticulum)
   Genes: cyp19a1a or ENSONIG00000001039 or LOC100703674 or LOC100711688 or LOC100711960 or LOC100712228 or ENSONIG00000003231 or LOC100700506 or cyp19a1b or ENSONIG00000016189 or ENSONIG00000034059 or cyp1b1 or LOC109196802 or LOC100702245 or LOC100700772 or LOC100712495 or cyp1a

122. Microsomal Epoxide Hydrolase, EC 3.3.2.9
   H2O + Benzo[A]Pyrene-2,3-Oxide -> Benzo[A]Pyrene-2,3-Diol  (endoplasmic reticulum)
   Genes: ENSONIG00000010022

123. Microsomal Epoxide Hydrolase, EC 3.3.2.9
   H2O + Benzo[A]Pyrene-2,3-Oxide -> Benzo[A]Pyrene-2,3-Diol  (peroxisome)
   Genes: ephx2

124. Microsomal Epoxide Hydrolase, EC 3.3.2.9
   H2O + benzo[a]pyrene-4,5-oxide -> 2 H+ + Benzo[A]Pyrene-4,5-Diol  (endoplasmic reticulum)
   Genes: ENSONIG00000010022

125. Microsomal Epoxide Hydrolase, EC 3.3.2.9
   H2O + benzo[a]pyrene-4,5-oxide -> 2 H+ + Benzo[A]Pyrene-4,5-Diol  (peroxisome)
   Genes: ephx2

126. Microsomal Epoxide Hydrolase, EC 3.3.2.9
   H2O + benzo[a]pyrene-9,10-oxide -> 2 H+ + Benzo[A]Pyrene-9,10-Diol  (endoplasmic reticulum)
   Genes: ENSONIG00000010022

127. Microsomal Epoxide Hydrolase, EC 3.3.2.9
   H2O + benzo[a]pyrene-9,10-oxide -> 2 H+ + Benzo[A]Pyrene-9,10-Diol  (peroxisome)
   Genes: ephx2

128. Unspecific Monooxygenase, EC 1.14.14.1
   7,12-dimethylbenz[a]anthracene + H+ + NADPH + O2 -> H2O + NADP+ + 7,12-Dimethylbenz[A]Anthracene-3,4-Oxide  (cytosol)

129. Microsomal Epoxide Hydrolase, EC 3.3.2.9
   H2O + 7,12-Dimethylbenz[A]Anthracene-3,4-Oxide -> 7,12-Dimethylbenz[A]Anthracene-3,4-Diol  (cytosol)
   Genes: ephx2

130. Unspecific Monooxygenase, EC 1.14.14.1
   H+ + NADPH + O2 + 7,12-Dimethylbenz[A]Anthracene-3,4-Diol -> H2O + NADP+ + 7,12-Dimethylbenz[A]Anthracene-3,4-Diol-1,2-Epoxide  (cytosol)

131. Unspecific Monooxygenase, EC 1.14.14.1
   H+ + NADPH + O2 + 7,12-dimethylbenz[a]anthracene -> H2O + NADP+ + 7,12-Dimethylbenz[A]Anthracene-3,4-Oxide  (endoplasmic reticulum)
   Genes: cyp19a1a or ENSONIG00000001039 or LOC100703674 or LOC100711688 or LOC100711960 or LOC100712228 or ENSONIG00000003231 or LOC100700506 or cyp19a1b or ENSONIG00000016189 or ENSONIG00000034059 or cyp1b1 or LOC109196802 or LOC100702245 or LOC100700772 or LOC100712495 or cyp1a

132. Microsomal Epoxide Hydrolase, EC 3.3.2.9
   H2O + 7,12-Dimethylbenz[A]Anthracene-3,4-Oxide -> 7,12-Dimethylbenz[A]Anthracene-3,4-Diol  (endoplasmic reticulum)
   Genes: ENSONIG00000010022

133. Unspecific Monooxygenase, EC 1.14.14.1
   H+ + NADPH + O2 + 7,12-Dimethylbenz[A]Anthracene-3,4-Diol -> H2O + NADP+ + 7,12-Dimethylbenz[A]Anthracene-3,4-Diol-1,2-Epoxide  (endoplasmic reticulum)
   Genes: cyp19a1a or ENSONIG00000001039 or LOC100703674 or LOC100711688 or LOC100711960 or LOC100712228 or ENSONIG00000003231 or LOC100700506 or cyp19a1b or ENSONIG00000016189 or ENSONIG00000034059 or cyp1b1 or LOC109196802 or LOC100702245 or LOC100700772 or LOC100712495 or cyp1a

134. Microsomal Epoxide Hydrolase, EC 3.3.2.9
   H2O + 7,12-Dimethylbenz[A]Anthracene-3,4-Oxide -> 7,12-Dimethylbenz[A]Anthracene-3,4-Diol  (peroxisome)
   Genes: ephx2

135. Unspecific Monooxygenase, EC 1.14.14.1
   H+ + NADPH + O2 + Dibenzo[A,L]Pyrene -> H2O + NADP+ + Dibenzo[A,L]Pyrene-11,12-Epoxide  (cytosol)

136. Microsomal Epoxide Hydrolase, EC 3.3.2.9
   H2O + Dibenzo[A,L]Pyrene-11,12-Epoxide -> Dibenzo[A,L]Pyrene-11,12-Diol  (cytosol)
   Genes: ephx2

137. Unspecific Monooxygenase, EC 1.14.14.1
   NADPH + O2 + Dibenzo[A,L]Pyrene-11,12-Diol -> H+ + H2O + NADP+ + Dibenzo[A,L]Pyrene-11,12-Diol-13,14-Epoxide  (cytosol)

138. Unspecific Monooxygenase, EC 1.14.14.1
   H+ + NADPH + O2 + Dibenzo[A,L]Pyrene -> H2O + NADP+ + Dibenzo[A,L]Pyrene-11,12-Epoxide  (endoplasmic reticulum)
   Genes: cyp19a1a or ENSONIG00000001039 or LOC100703674 or LOC100711688 or LOC100711960 or LOC100712228 or ENSONIG00000003231 or LOC100700506 or cyp19a1b or ENSONIG00000016189 or ENSONIG00000034059 or cyp1b1 or LOC109196802 or LOC100702245 or LOC100700772 or LOC100712495 or cyp1a

139. Microsomal Epoxide Hydrolase, EC 3.3.2.9
   H2O + Dibenzo[A,L]Pyrene-11,12-Epoxide -> Dibenzo[A,L]Pyrene-11,12-Diol  (endoplasmic reticulum)
   Genes: ENSONIG00000010022

140. Unspecific Monooxygenase, EC 1.14.14.1
   NADPH + O2 + Dibenzo[A,L]Pyrene-11,12-Diol -> H+ + H2O + NADP+ + Dibenzo[A,L]Pyrene-11,12-Diol-13,14-Epoxide  (endoplasmic reticulum)
   Genes: cyp19a1a or ENSONIG00000001039 or LOC100703674 or LOC100711688 or LOC100711960 or LOC100712228 or ENSONIG00000003231 or LOC100700506 or cyp19a1b or ENSONIG00000016189 or ENSONIG00000034059 or cyp1b1 or LOC109196802 or LOC100702245 or LOC100700772 or LOC100712495 or cyp1a

141. Microsomal Epoxide Hydrolase, EC 3.3.2.9
   H2O + Dibenzo[A,L]Pyrene-11,12-Epoxide -> Dibenzo[A,L]Pyrene-11,12-Diol  (peroxisome)
   Genes: ephx2

Boundary reactions, extracellular, both ways: lovastatin-hydroxyacid form; pitavastatin-M13.

Subsystem: Xenobiotics metabolism